Glycerophospholipid metabolism in unclassified Oscillospiraceae (metagenomic species pangenome msp_0192)
Subsystem of Gut microbiome atlas model msp_0192, a genome-scale metabolic model of unclassified Oscillospiraceae (metagenomic species pangenome msp_0192). It holds 13 reactions.
The model file names no subsystems; reactions are grouped by the subsystem or pathway that their identifiers have in BiGG, VMH, KEGG or MetaCyc, so a group may be only a fragment of its pathway.

1. sn-Glycerol-3-phosphate:NAD+ 2-oxidoreductase (rxn00611), EC 1.1.1.8, 1.1.1.94, 1.1.1.261
   NADH + H+ + Glycerone-phosphate -> NAD + Glycerol-3-phosphate  (cytosol)

2. CDPdiacylglycerol:sn-glycerol-3-phosphate 3-phosphatidyltransferase (rxn06045), EC 2.7.8.5
   Glycerol-3-phosphate + CDP-diacylglycerol -> CMP + Phosphatidylglycerophosphate  (cytosol)

3. Phosphatidylglycerophosphate phosphohydrolase (rxn06080), EC 3.1.3.27
   H2O + Phosphatidylglycerophosphate -> Phosphate + H+ + Phosphatidylglycerol  (cytosol)

4. rxn06081, EC 2.7.8.-
   CDP-diacylglycerol + Phosphatidylglycerol -> CMP + Cardiolipin  (cytosol)

5. cardiolipin synthase (rxn07267), EC 2.7.8.-
   2 Phosphatidylglycerol <-> Glycerol + Cardiolipin  (cytosol)

6. sn-Glycerol-3-phosphate:NADP+ 2-oxidoreductase (rxn00612), EC 1.1.1.261, 1.1.1.94
   NADPH + H+ + Glycerone-phosphate -> NADP + Glycerol-3-phosphate  (cytosol)

7. sn-Glycero-3-phosphocholine glycerophosphohydrolase (rxn00758), EC 3.1.4.2, 3.1.4.46
   H2O + Glycerophosphocholine -> Glycerol-3-phosphate + Choline  (cytosol)

8. sn-Glycero-3-phosphoethanolamine glycerophosphohydrolase (rxn01073), EC 3.1.4.2, 3.1.4.46
   H2O + Glycerophosphoethanolamine -> Glycerol-3-phosphate + Aminoethanol  (cytosol)

9. CTP:phosphatidate cytidyltransferase (rxn06043), EC 2.7.7.41
   CTP + 1,2-diacyl-sn-glycerol 3-phosphate <-> PPi + CDP-diacylglycerol  (cytosol)

10. rxn06233, EC 1.1.1.101
   NADPH + H+ + Acylglycerone phosphate -> NADP + 1-Acyl-sn-glycerol 3-phosphate  (cytosol)

11. S-Adenosyl-L-methionine:phosphatidyl-N-methylethanolamine (rxn05970), EC 2.1.1.71
   S-Adenosyl-homocysteine + H+ + Lecithin -> S-Adenosyl-L-methionine + Phosphatidyl-N-dimethylethanolamine  (cytosol)

12. S-Adenosyl-L-methionine:phosphatidylethanolamine N-methyltransferase (rxn06091), EC 2.1.1.17
   S-Adenosyl-L-methionine + Phosphatidylethanolamine -> S-Adenosyl-homocysteine + H+ + Phosphatidyl-N-methylethanolamine  (cytosol)

13. S-Adenosyl-L-methionine:phosphatidyl-N-methylethanolamine (rxn06376), EC 2.1.1.71
   S-Adenosyl-L-methionine + Phosphatidyl-N-methylethanolamine <-> S-Adenosyl-homocysteine + Phosphatidyl-N-dimethylethanolamine  (cytosol)